IMP biosynthesis via de novo pathway in Brettanomyces naardenensis

Class: Purine metabolism. Proteins placed by automatic annotation (unreviewed entries).

Sub-pathway: 5-amino-1-(5-phospho-D-ribosyl)imidazole from N(2)-formyl-N(1)-(5-phospho-D-ribosyl)glycinamide
Step 1 of 2: phosphoribosylformylglycinamidine synthase (EC 6.3.5.3). Genes: BRENAR_LOCUS14 (A0A448YEB5)
  N(2)-formyl-N(1)-(5-phospho-beta-D-ribosyl)glycinamide + L-glutamine + ATP + H2O = 2-formamido-N(1)-(5-O-phospho-beta-D-ribosyl)acetamidine + L-glutamate + ADP + phosphate + H(+) [RHEA:17129]
Step 2 of 2: phosphoribosylformylglycinamidine cyclo-ligase (EC 6.3.3.1); phosphoribosylamine--glycine ligase (EC 6.3.4.13). Genes: BRENAR_LOCUS4273 (A0A448YRK6)
  2-formamido-N(1)-(5-O-phospho-beta-D-ribosyl)acetamidine + ATP = 5-amino-1-(5-phospho-beta-D-ribosyl)imidazole + ADP + phosphate + H(+) [RHEA:23032]
  5-phospho-beta-D-ribosylamine + glycine + ATP = N(1)-(5-phospho-beta-D-ribosyl)glycinamide + ADP + phosphate + H(+) [RHEA:17453]

Sub-pathway: 5-amino-1-(5-phospho-D-ribosyl)imidazole-4-carboxylate from 5-amino-1-(5-phospho-D-ribosyl)imidazole (carboxylase route)
Step 1 of 1: phosphoribosylaminoimidazole carboxylase (EC 4.1.1.21). Genes: BRENAR_LOCUS1704 (A0A448YJ57)
  5-amino-1-(5-phospho-D-ribosyl)imidazole-4-carboxylate + H(+) = 5-amino-1-(5-phospho-beta-D-ribosyl)imidazole + CO2 [RHEA:10792]

Sub-pathway: 5-amino-1-(5-phospho-D-ribosyl)imidazole-4-carboxamide from 5-amino-1-(5-phospho-D-ribosyl)imidazole-4-carboxylate
Step 1 of 2: phosphoribosylaminoimidazolesuccinocarboxamide synthase (EC 6.3.2.6). Genes: BRENAR_LOCUS4528 (A0A448YSA6)
  5-amino-1-(5-phospho-D-ribosyl)imidazole-4-carboxylate + L-aspartate + ATP = (2S)-2-[5-amino-1-(5-phospho-beta-D-ribosyl)imidazole-4-carboxamido]succinate + ADP + phosphate + 2 H(+) [RHEA:22628]
Step 2 of 2: adenylosuccinate lyase (EC 4.3.2.2). Genes: BRENAR_LOCUS3620 (A0A448YPM5)
  (2S)-2-[5-amino-1-(5-phospho-beta-D-ribosyl)imidazole-4-carboxamido]succinate = 5-amino-1-(5-phospho-beta-D-ribosyl)imidazole-4-carboxamide + fumarate [RHEA:23920]
  N(6)-(1,2-dicarboxyethyl)-AMP = fumarate + AMP [RHEA:16853]

Sub-pathway: N(1)-(5-phospho-D-ribosyl)glycinamide from 5-phospho-alpha-D-ribose 1-diphosphate
Step 1 of 2: amidophosphoribosyltransferase (EC 2.4.2.14). Genes: BRENAR_LOCUS2235 (A0A448YKP2)
  5-phospho-beta-D-ribosylamine + L-glutamate + diphosphate = 5-phospho-alpha-D-ribose 1-diphosphate + L-glutamine + H2O [RHEA:14905]

Not placed at a step:
Other members. Genes: BRENAR_LOCUS2434 (A0A448YLC9)
